A KEGG organism pathway
Organism: Blastomonas sp. RAC04 (Prokaryotes > Bacteria > Alphaproteobacteria > Blastomonas)
Genes are placed on KEGG's reference pathway by orthology. The organism may not use every step.

## Reaction sequence 1 (genes listed for only part of it)
Step 1: Hydroxyproline <=> cis-4-Hydroxy-D-proline (R03296, EC 5.1.1.8). Catalysed by 4-hydroxyproline epimerase: BSY18_2025.
Step 2: cis-4-Hydroxy-D-proline => 1-Pyrroline-4-hydroxy-2-carboxylate. Reaction R11428. No gene is listed for this step.
Step 3: 1-Pyrroline-4-hydroxy-2-carboxylate => 2,5-Dioxopentanoate. 1-Pyrroline-4-hydroxy-2-carboxylate + H2O <=> 2,5-Dioxopentanoate + Ammonia (R02280, EC 3.5.4.22). Catalysed by 1-pyrroline-4-hydroxy-2-carboxylate deaminase: BSY18_2026, BSY18_674.
Step 4: 2,5-Dioxopentanoate => 2-Oxoglutarate. 2,5-Dioxopentanoate + NADP+ + H2O <=> 2-Oxoglutarate + NADPH + H+ (R00264, EC 1.2.1.26). Catalysed by 2,5-dioxopentanoate dehydrogenase: BSY18_1356, BSY18_2021.

## Further reactions
- D-Arginine => 5-Guanidino-2-oxopentanoate. D-Arginine + Acceptor + H2O <=> 5-Guanidino-2-oxopentanoate + Ammonia + Reduced acceptor (R11018, EC 1.4.99.6). Catalysed by D-arginine dehydrogenase: BSY18_2122.
- cis-4-Hydroxy-D-proline => 1-Pyrroline-4-hydroxy-2-carboxylate. cis-4-Hydroxy-D-proline + Oxygen <=> 1-Pyrroline-4-hydroxy-2-carboxylate + Hydrogen peroxide (R04221, EC 1.4.3.3). Catalysed by D-amino-acid oxidase: BSY18_934.
- D-Ornithine => 5-Amino-2-oxopentanoic acid. D-Ornithine + H2O + Oxygen <=> 5-Amino-2-oxopentanoic acid + Ammonia + Hydrogen peroxide (R02457, EC 1.4.3.3). Catalysed by D-amino-acid oxidase: BSY18_934.
- D-Ornithine <=> 5-Amino-2-oxopentanoic acid. D-Ornithine + 2-Oxo acid <=> 5-Amino-2-oxopentanoic acid + D-Amino acid (R02459, EC 2.6.1.21). Catalysed by D-alanine transaminase: BSY18_1940.
- D-Arginine => 5-Guanidino-2-oxopentanoate. D-Arginine + H2O + Oxygen <=> 5-Guanidino-2-oxopentanoate + Ammonia + Hydrogen peroxide (R02923, EC 1.4.3.3). Catalysed by D-amino-acid oxidase: BSY18_934.
- D-Arginine <=> 5-Guanidino-2-oxopentanoate. D-Arginine + 2-Oxo acid <=> 5-Guanidino-2-oxopentanoate + D-Amino acid (R02924, EC 2.6.1.21). Catalysed by D-alanine transaminase: BSY18_1940.
- L-Arginine <=> D-Arginine (R00567, EC 5.1.1.10). Catalysed by amino-acid racemase: BSY18_3265.
- L-Alanine <=> D-Alanine (R00401, EC 5.1.1.1). Catalysed by alanine racemase: alr (BSY18_1013), alr (BSY18_3430).
- D-Alanine <=> Pyruvate. D-Alanine + 2-Oxoglutarate <=> Pyruvate + D-Glutamate (R01148, EC 2.6.1.21). Catalysed by D-alanine transaminase: BSY18_1940.
- D-Alanine => D-Alanyl-D-alanine. ATP + 2 D-Alanine <=> ADP + Orthophosphate + D-Alanyl-D-alanine (R01150, EC 6.3.2.4). Catalysed by D-alanine-D-alanine ligase: BSY18_120, BSY18_2144.
- D-Alanine <=> Pyruvate. D-Amino acid + Pyruvate <=> 2-Oxo acid + D-Alanine (R01344, EC 2.6.1.21). Catalysed by D-alanine transaminase: BSY18_1940.
- L-Aspartate <=> D-Aspartate (R00491, EC 5.1.1.13). Catalysed by aspartate racemase: BSY18_1497.
- L-Glutamine <=> D-Glutamine (R00579, EC 5.1.1.10). Catalysed by amino-acid racemase: BSY18_3265.
- D-Glutamine => D-Glutamate. D-Glutamine + H2O <=> D-Glutamate + Ammonia (R01579, EC 3.5.1.2). Catalysed by glutaminase: glsA (BSY18_2136); phosphoribosylformylglycinamidine synthase subunit PurQ / glutaminase: purQ (BSY18_63).
- D-Glutamate => UDP-N-acetylmuramoyl-L-alanyl-D-glutamate. ATP + UDP-N-acetylmuramoyl-L-alanine + D-Glutamate <=> ADP + Orthophosphate + UDP-N-acetylmuramoyl-L-alanyl-D-glutamate (R02783, EC 6.3.2.9). Catalysed by UDP-N-acetylmuramoylalanine--D-glutamate ligase: murD (BSY18_2150).
- D-Glutamate => N-Acetyl-D-glutamate. D-Glutamate + Acetyl-CoA <=> N-Acetyl-D-glutamate + CoA (R13096, EC 2.3.1.-). Catalysed by D-glutamate N-acetyltransferase: BSY18_2942.
- N-Acetyl-D-glutamate <=> N-Acetyl-L-glutamate (R13097, EC 5.1.1.25). Catalysed by L-Ala-D/L-Glu epimerase / N-acetyl-D-glutamate racemase: BSY18_2944, BSY18_917.
- L-Glutamate <=> D-Glutamate (R00260, EC 5.1.1.3). Catalysed by glutamate racemase: murI (BSY18_994).
- L-Serine <=> D-Serine (R00589, EC 5.1.1.10). Catalysed by amino-acid racemase: BSY18_3265.
- L-Ornithine <=> D-Ornithine (R00672, EC 5.1.1.10). Catalysed by amino-acid racemase: BSY18_3265.
- D-Phenylalanine <=> Phenylpyruvate. D-Phenylalanine + 2-Oxoglutarate <=> Phenylpyruvate + D-Glutamate (R01582, EC 2.6.1.21). Catalysed by D-alanine transaminase: BSY18_1940.
- L-Cysteine <=> D-Cysteine (R00903, EC 5.1.1.10). Catalysed by amino-acid racemase: BSY18_3265.
- D-Proline => 1-Pyrroline-2-carboxylate. D-Proline + Oxygen <=> 1-Pyrroline-2-carboxylate + Hydrogen peroxide (R02894, EC 1.4.3.3). Catalysed by D-amino-acid oxidase: BSY18_934.
- LL-2,6-Diaminoheptanedioate <=> meso-2,6-Diaminoheptanedioate (R02735, EC 5.1.1.7). Catalysed by diaminopimelate epimerase: dapF (BSY18_270).
- meso-2,6-Diaminoheptanedioate => L-Lysine. meso-2,6-Diaminoheptanedioate <=> L-Lysine + CO2 (R00451, EC 4.1.1.20). Catalysed by diaminopimelate decarboxylase: lysA (BSY18_1151), BSY18_2084.
- L-Lysine <=> D-Lysine (R00460, EC 5.1.1.10). Catalysed by amino-acid racemase: BSY18_3265.
- D-Lysine => 6-Amino-2-oxohexanoate. D-Lysine + 2-Oxo acid <=> 6-Amino-2-oxohexanoate + D-Amino acid (R02851, EC 2.6.1.21). Catalysed by D-alanine transaminase: BSY18_1940.

This pathway is D-Amino acid metabolism - Blastomonas sp. RAC04.
KEGG pathway blas00470
Class: Metabolism > Metabolism of other amino acids
